One subsystem of KBase model GCF_001660045.1, a genome-scale metabolic model of Streptomyces parvulus: 6 reactions and 11 genes.
The model file names no subsystems; reactions are grouped by the subsystem or pathway that their identifiers have in BiGG, VMH, KEGG or MetaCyc, so a group may be only a fragment of its pathway.

1. (S)-3-Hydroxybutanoyl-CoA:NADP+ oxidoreductase, EC 1.1.1.157
   NADP + (S)-3-Hydroxybutyryl-CoA ⇌ NADPH + H+ + Acetoacetyl-CoA  (cytosol)
   Genes: Spa2297_RS32700 and Spa2297_RS26945 and Spa2297_RS22755 and Spa2297_RS06120

2. Protocatechuate:oxygen 3,4-oxidoreductase (decyclizing), EC 1.13.11.3
   O2 + Protocatechuate → 2 H+ + 3-Carboxy-cis,cis-muconate  (cytosol)
   Genes: pcaG or pcaH

3. 2-Carboxy-2,5-dihydro-5-oxofuran-2-acetate lyase (decyclizing), EC 5.5.1.2
   4-Carboxymuconolactone ⇌ H+ + 3-Carboxy-cis,cis-muconate  (cytosol)
   Genes: pcaB and Spa2297_RS26595

4. 4-Carboxymuconolactone carboxy-lyase, EC 4.1.1.44
   H+ + 4-Carboxymuconolactone → CO2 + 3-oxoadipate-enol-lactone  (cytosol)
   Genes: pcaDC

5. 4-Carboxymethylbut-3-en-4-olide enol-lactonohydrolase, EC 3.1.1.24
   H2O + 3-oxoadipate-enol-lactone → H+ + 3-Oxoadipate  (cytosol)
   Genes: pcaDC and Spa2297_RS11975 and pcaDC

6. 4-oxalocrotonate tautomerase, EC 5.3.2.-, 5.3.2.6
   2-Hydroxymuconate → 4-Oxalocrotonate  (cytosol)
   Genes: Spa2297_RS03460

Genes: Spa2297_RS32700, Spa2297_RS26945, Spa2297_RS22755, Spa2297_RS06120, pcaG, pcaH, pcaDC, pcaB, Spa2297_RS26595, Spa2297_RS11975, Spa2297_RS03460

Subsystem: Benzoate degradation